IMP biosynthesis via salvage pathway in Mesoplasma coleopterae

Class: Purine metabolism. Proteins placed by automatic annotation (unreviewed entries).

Sub-pathway: IMP from hypoxanthine
Step 1 of 1: hypoxanthine phosphoribosyltransferase (EC 2.4.2.8). Genes: hprT (MCOLE_v1c04830, A0A2K8P5W5)
  IMP + diphosphate = hypoxanthine + 5-phospho-alpha-D-ribose 1-diphosphate [RHEA:17973]
  GMP + diphosphate = guanine + 5-phospho-alpha-D-ribose 1-diphosphate [RHEA:25424]
